L-lysine biosynthesis via DAP pathway in Dictyostelium discoideum

Class: Amino-acid biosynthesis. Proteins placed by automatic annotation (unreviewed entries).

Sub-pathway: DL-2,6-diaminopimelate from LL-2,6-diaminopimelate
Step 1 of 1: diaminopimelate epimerase (EC 5.1.1.7). Genes: DDB_G0270032 (Q55CJ6), DDB_G0270030 (Q55CJ7)
  (2S,6S)-2,6-diaminopimelate = meso-2,6-diaminopimelate [RHEA:15393]

Not placed at a step:
Other members. Genes: DDB_G0289455 (Q54HH7)
